# Cul3
Organism: Rattus norvegicus (translated from human by orthology)
Evidence: text mining, prediction, high-throughput screens or automatic expansion of pathway diagrams; not curated as such by hand
Identifier: B5DF89
Protein name: Cullin-3

Text-mined or predicted regulation:
Phosphorylation at Ser737 by Gsk3b [KEA; PMID 17570479]; Mapk8 [KEA; PMID 17570479]